Translesion synthesis by Y family DNA polymerases bypasses lesions on DNA template

Organism: Saccharomyces cerevisiae
Source: Reactome R-SCE-110313; GO: translesion synthesis (GO:0019985)

Inferred computationally, by protein orthology, from the curated human pathway; names of forms and residue numbers follow that pathway's proteins.

Part of: DNA Damage Bypass
Sub-pathways:
- Translesion synthesis by REV1

References, PMID: 10583946, 10856253, 24716551

Participating genes (sub-pathways included) (2): REV3, REV7